Beta-carotene biosynthesis in Decorospora gaudefroyi

Class: Carotenoid biosynthesis. Proteins placed by automatic annotation (unreviewed entries).

Member: lycopene beta-cyclase (EC 5.5.1.19); 15-cis-phytoene synthase (EC 2.5.1.32). Genes: BDW02DRAFT_488875 (A0A6A5KQZ9)
  gamma-carotene = all-trans-beta-carotene [RHEA:32239]
  all-trans-lycopene = gamma-carotene [RHEA:32219]
  2 (2E,6E,10E)-geranylgeranyl diphosphate = 15-cis-phytoene + 2 diphosphate [RHEA:34475]
